Fatty acid biosynthesis - Erwinia amylovora ATCC 49946
KEGG pathway eay00061
Organism: Erwinia amylovora ATCC 49946 (Prokaryotes > Bacteria > Enterobacteria > Erwinia)
Genes are placed on KEGG's reference pathway by orthology. The organism may not use every step.
Class: Metabolism > Lipid metabolism

[Fatty acid biosynthesis, elongation (module M00083, complete in this genome)]
(1) Acetyl-[acyl-carrier protein] + Malonyl-[acyl-carrier protein] => Acetoacetyl-[acp]. Acetyl-[acyl-carrier protein] + Malonyl-[acyl-carrier protein] <=> Acetoacetyl-[acp] + CO2 + Acyl-carrier protein (R04355, EC 2.3.1.179, 2.3.1.41). Catalysed by 3-oxoacyl-[acyl-carrier-protein] synthase I: fabB (EAM_2336); 3-oxoacyl-[acyl-carrier-protein] synthase II: fabF (EAM_1460).
(2) Acetoacetyl-[acp] <=> (3R)-3-Hydroxybutanoyl-[acyl-carrier protein]. (3R)-3-Hydroxybutanoyl-[acyl-carrier protein] + NADP+ <=> Acetoacetyl-[acp] + NADPH + H+ (R04533, EC 1.1.1.100). Catalysed by 3-oxoacyl-[acyl-carrier protein] reductase: fabG (EAM_1458).
(3) (3R)-3-Hydroxybutanoyl-[acyl-carrier protein] <=> But-2-enoyl-[acyl-carrier protein]. (3R)-3-Hydroxybutanoyl-[acyl-carrier protein] <=> But-2-enoyl-[acyl-carrier protein] + H2O (R04428, EC 4.2.1.59). Catalysed by 3-hydroxyacyl-[acyl-carrier protein] dehydratase / trans-2-decenoyl-[acyl-carrier protein] isomerase: fabA (EAM_1374); 3-hydroxyacyl-[acyl-carrier-protein] dehydratase: fabZ (EAM_0830).
(4) But-2-enoyl-[acyl-carrier protein] <=> Butyryl-[acp]. Butyryl-[acp] + NAD+ <=> But-2-enoyl-[acyl-carrier protein] + NADH + H+ (R04429, EC 1.3.1.9). Catalysed by enoyl-[acyl-carrier protein] reductase / trans-2-enoyl-CoA reductase (NAD+): EAM_1724.
(5) Butyryl-[acp] + Malonyl-[acyl-carrier protein] => 3-Oxohexanoyl-[acp]. Butyryl-[acp] + Malonyl-[acyl-carrier protein] <=> 3-Oxohexanoyl-[acp] + CO2 + Acyl-carrier protein (R04952, EC 2.3.1.179, 2.3.1.41). Catalysed by 3-oxoacyl-[acyl-carrier-protein] synthase I: fabB; 3-oxoacyl-[acyl-carrier-protein] synthase II: fabF.
(6) 3-Oxohexanoyl-[acp] <=> (3R)-3-Hydroxyhexanoyl-[acyl-carrier protein]. (3R)-3-Hydroxyhexanoyl-[acyl-carrier protein] + NADP+ <=> 3-Oxohexanoyl-[acp] + NADPH + H+ (R04953, EC 1.1.1.100). Catalysed by 3-oxoacyl-[acyl-carrier protein] reductase: fabG.
(7) (3R)-3-Hydroxyhexanoyl-[acyl-carrier protein] <=> trans-Hex-2-enoyl-[acp]. (3R)-3-Hydroxyhexanoyl-[acyl-carrier protein] <=> trans-Hex-2-enoyl-[acp] + H2O (R04954, EC 4.2.1.59). Catalysed by 3-hydroxyacyl-[acyl-carrier protein] dehydratase / trans-2-decenoyl-[acyl-carrier protein] isomerase: fabA; 3-hydroxyacyl-[acyl-carrier-protein] dehydratase: fabZ.
(8) trans-Hex-2-enoyl-[acp] <=> Hexanoyl-[acp]. Hexanoyl-[acp] + NAD+ <=> trans-Hex-2-enoyl-[acp] + NADH + H+ (R04955, EC 1.3.1.9). Catalysed by enoyl-[acyl-carrier protein] reductase / trans-2-enoyl-CoA reductase (NAD+): EAM_1724.
(9) Hexanoyl-[acp] + Malonyl-[acyl-carrier protein] => 3-Oxooctanoyl-[acp]. Hexanoyl-[acp] + Malonyl-[acyl-carrier protein] <=> 3-Oxooctanoyl-[acp] + CO2 + Acyl-carrier protein (R04957, EC 2.3.1.179, 2.3.1.41). Catalysed by 3-oxoacyl-[acyl-carrier-protein] synthase I: fabB; 3-oxoacyl-[acyl-carrier-protein] synthase II: fabF.
(10) 3-Oxooctanoyl-[acp] <=> (3R)-3-Hydroxyoctanoyl-[acyl-carrier protein]. (3R)-3-Hydroxyoctanoyl-[acyl-carrier protein] + NADP+ <=> 3-Oxooctanoyl-[acp] + NADPH + H+ (R04536, EC 1.1.1.100). Catalysed by 3-oxoacyl-[acyl-carrier protein] reductase: fabG.
(11) (3R)-3-Hydroxyoctanoyl-[acyl-carrier protein] <=> trans-Oct-2-enoyl-[acp]. (3R)-3-Hydroxyoctanoyl-[acyl-carrier protein] <=> trans-Oct-2-enoyl-[acp] + H2O (R04537, EC 4.2.1.59). Catalysed by 3-hydroxyacyl-[acyl-carrier protein] dehydratase / trans-2-decenoyl-[acyl-carrier protein] isomerase: fabA; 3-hydroxyacyl-[acyl-carrier-protein] dehydratase: fabZ.
(12) trans-Oct-2-enoyl-[acp] <=> Octanoyl-[acp]. Octanoyl-[acp] + NAD+ <=> trans-Oct-2-enoyl-[acp] + NADH + H+ (R04958, EC 1.3.1.9). Catalysed by enoyl-[acyl-carrier protein] reductase / trans-2-enoyl-CoA reductase (NAD+): EAM_1724.
(13) Octanoyl-[acp] + Malonyl-[acyl-carrier protein] => 3-Oxodecanoyl-[acp]. Octanoyl-[acp] + Malonyl-[acyl-carrier protein] <=> 3-Oxodecanoyl-[acp] + CO2 + Acyl-carrier protein (R04960, EC 2.3.1.179, 2.3.1.41). Catalysed by 3-oxoacyl-[acyl-carrier-protein] synthase I: fabB; 3-oxoacyl-[acyl-carrier-protein] synthase II: fabF.
(14) 3-Oxodecanoyl-[acp] <=> (3R)-3-Hydroxydecanoyl-[acyl-carrier protein]. (3R)-3-Hydroxydecanoyl-[acyl-carrier protein] + NADP+ <=> 3-Oxodecanoyl-[acp] + NADPH (R04534, EC 1.1.1.100). Catalysed by 3-oxoacyl-[acyl-carrier protein] reductase: fabG.
(15) (3R)-3-Hydroxydecanoyl-[acyl-carrier protein] <=> trans-Dec-2-enoyl-[acp]. (3R)-3-Hydroxydecanoyl-[acyl-carrier protein] <=> trans-Dec-2-enoyl-[acp] + H2O (R04535, EC 4.2.1.59). Catalysed by 3-hydroxyacyl-[acyl-carrier protein] dehydratase / trans-2-decenoyl-[acyl-carrier protein] isomerase: fabA; 3-hydroxyacyl-[acyl-carrier-protein] dehydratase: fabZ.
(16) trans-Dec-2-enoyl-[acp] <=> Decanoyl-[acp]. Decanoyl-[acp] + NAD+ <=> trans-Dec-2-enoyl-[acp] + NADH + H+ (R04961, EC 1.3.1.9). Catalysed by enoyl-[acyl-carrier protein] reductase / trans-2-enoyl-CoA reductase (NAD+): EAM_1724.
(17) Decanoyl-[acp] + Malonyl-[acyl-carrier protein] => 3-Oxododecanoyl-[acp]. Decanoyl-[acp] + Malonyl-[acyl-carrier protein] <=> 3-Oxododecanoyl-[acp] + CO2 + Acyl-carrier protein (R04963, EC 2.3.1.179, 2.3.1.41). Catalysed by 3-oxoacyl-[acyl-carrier-protein] synthase I: fabB; 3-oxoacyl-[acyl-carrier-protein] synthase II: fabF.
(18) 3-Oxododecanoyl-[acp] <=> (3R)-3-Hydroxydodecanoyl-[acyl-carrier protein]. (3R)-3-Hydroxydodecanoyl-[acyl-carrier protein] + NADP+ <=> 3-Oxododecanoyl-[acp] + NADPH + H+ (R04964, EC 1.1.1.100). Catalysed by 3-oxoacyl-[acyl-carrier protein] reductase: fabG.
(19) (3R)-3-Hydroxydodecanoyl-[acyl-carrier protein] <=> trans-Dodec-2-enoyl-[acp]. (3R)-3-Hydroxydodecanoyl-[acyl-carrier protein] <=> trans-Dodec-2-enoyl-[acp] + H2O (R04965, EC 4.2.1.59). Catalysed by 3-hydroxyacyl-[acyl-carrier protein] dehydratase / trans-2-decenoyl-[acyl-carrier protein] isomerase: fabA; 3-hydroxyacyl-[acyl-carrier-protein] dehydratase: fabZ.
(20) trans-Dodec-2-enoyl-[acp] <=> Dodecanoyl-[acyl-carrier protein]. Dodecanoyl-[acyl-carrier protein] + NAD+ <=> trans-Dodec-2-enoyl-[acp] + NADH + H+ (R04724, EC 1.3.1.9). Catalysed by enoyl-[acyl-carrier protein] reductase / trans-2-enoyl-CoA reductase (NAD+): EAM_1724.
(21) Dodecanoyl-[acyl-carrier protein] + Malonyl-[acyl-carrier protein] => 3-Oxotetradecanoyl-[acp]. Dodecanoyl-[acyl-carrier protein] + Malonyl-[acyl-carrier protein] <=> 3-Oxotetradecanoyl-[acp] + CO2 + Acyl-carrier protein (R04726, EC 2.3.1.179, 2.3.1.41). Catalysed by 3-oxoacyl-[acyl-carrier-protein] synthase I: fabB; 3-oxoacyl-[acyl-carrier-protein] synthase II: fabF.
(22) 3-Oxotetradecanoyl-[acp] <=> (3R)-3-Hydroxytetradecanoyl-[acyl-carrier protein]. (3R)-3-Hydroxytetradecanoyl-[acyl-carrier protein] + NADP+ <=> 3-Oxotetradecanoyl-[acp] + NADPH + H+ (R04566, EC 1.1.1.100). Catalysed by 3-oxoacyl-[acyl-carrier protein] reductase: fabG.
(23) (3R)-3-Hydroxytetradecanoyl-[acyl-carrier protein] <=> trans-Tetradec-2-enoyl-[acp]. (3R)-3-Hydroxytetradecanoyl-[acyl-carrier protein] <=> trans-Tetradec-2-enoyl-[acp] + H2O (R04568, EC 4.2.1.59). Catalysed by 3-hydroxyacyl-[acyl-carrier protein] dehydratase / trans-2-decenoyl-[acyl-carrier protein] isomerase: fabA; 3-hydroxyacyl-[acyl-carrier-protein] dehydratase: fabZ.
(24) trans-Tetradec-2-enoyl-[acp] <=> Tetradecanoyl-[acp]. Tetradecanoyl-[acp] + NAD+ <=> trans-Tetradec-2-enoyl-[acp] + NADH + H+ (R04966, EC 1.3.1.9). Catalysed by enoyl-[acyl-carrier protein] reductase / trans-2-enoyl-CoA reductase (NAD+): EAM_1724.
(25) Tetradecanoyl-[acp] + Malonyl-[acyl-carrier protein] => 3-Oxohexadecanoyl-[acp]. Tetradecanoyl-[acp] + Malonyl-[acyl-carrier protein] <=> 3-Oxohexadecanoyl-[acp] + CO2 + Acyl-carrier protein (R04968, EC 2.3.1.179, 2.3.1.41). Catalysed by 3-oxoacyl-[acyl-carrier-protein] synthase I: fabB; 3-oxoacyl-[acyl-carrier-protein] synthase II: fabF.
(26) 3-Oxohexadecanoyl-[acp] <=> (3R)-3-Hydroxypalmitoyl-[acyl-carrier protein]. (3R)-3-Hydroxypalmitoyl-[acyl-carrier protein] + NADP+ <=> 3-Oxohexadecanoyl-[acp] + NADPH + H+ (R04543, EC 1.1.1.100). Catalysed by 3-oxoacyl-[acyl-carrier protein] reductase: fabG.
(27) (3R)-3-Hydroxypalmitoyl-[acyl-carrier protein] <=> trans-Hexadec-2-enoyl-[acp]. (3R)-3-Hydroxypalmitoyl-[acyl-carrier protein] <=> trans-Hexadec-2-enoyl-[acp] + H2O (R04544, EC 4.2.1.59). Catalysed by 3-hydroxyacyl-[acyl-carrier protein] dehydratase / trans-2-decenoyl-[acyl-carrier protein] isomerase: fabA; 3-hydroxyacyl-[acyl-carrier-protein] dehydratase: fabZ.
(28) trans-Hexadec-2-enoyl-[acp] <=> Hexadecanoyl-[acp]. Hexadecanoyl-[acp] + NAD+ <=> trans-Hexadec-2-enoyl-[acp] + NADH + H+ (R04969, EC 1.3.1.9). Catalysed by enoyl-[acyl-carrier protein] reductase / trans-2-enoyl-CoA reductase (NAD+): EAM_1724.

[Fatty acid biosynthesis, initiation (module M00082, complete in this genome)]
(1) Acetyl-CoA <=> Malonyl-CoA. ATP + Acetyl-CoA + HCO3- <=> ADP + Orthophosphate + Malonyl-CoA (R00742, EC 6.4.1.2). Catalysed by acetyl-CoA carboxylase, biotin carboxylase subunit: accC (EAM_3142); acetyl-CoA carboxylase carboxyl transferase subunit alpha: accA (EAM_0835); acetyl-CoA carboxylase carboxyl transferase subunit beta: accD (EAM_2323); acetyl-CoA carboxylase biotin carboxyl carrier protein: accB (EAM_3141).
(2) Malonyl-CoA => Malonyl-[acyl-carrier protein]. Malonyl-CoA + Acyl-carrier protein <=> CoA + Malonyl-[acyl-carrier protein] (R01626, EC 2.3.1.39). Catalysed by [acyl-carrier-protein] S-malonyltransferase: fabD (EAM_1457).
(3) From the substrate of step 1: Acetyl-CoA => Acetyl-[acyl-carrier protein]. Reaction R01624. No gene is listed for this step.
(4) Acetyl-[acyl-carrier protein] + Malonyl-[acyl-carrier protein] => Acetoacetyl-[acp]. Reaction R04355 (fabB, fabF), as in step 1 of module M00083.
* Alternative to steps 3-4: Acetyl-CoA + Malonyl-[acyl-carrier protein] => Acetoacetyl-[acp]. Acetyl-CoA + Malonyl-[acyl-carrier protein] <=> Acetoacetyl-[acp] + CoA + CO2 (R10707, EC 2.3.1.180). Catalysed by 3-oxoacyl-[acyl-carrier-protein] synthase III: fabH (EAM_1456).

[Further reactions]
* Hexadecanoic acid => Palmitoyl-CoA. ATP + Hexadecanoic acid + CoA <=> AMP + Palmitoyl-CoA + Diphosphate (R01280, EC 6.2.1.3). Catalysed by long-chain-fatty-acid---CoA ligase: fadD (EAM_1956).
* Acyl-[acyl-carrier protein] + Malonyl-[acyl-carrier protein] => 3-Oxoacyl-[acyl-carrier protein]. Acyl-[acyl-carrier protein] + Malonyl-[acyl-carrier protein] <=> 3-Oxoacyl-[acyl-carrier protein] + CO2 + Acyl-carrier protein (R02768, EC 2.3.1.179, 2.3.1.41). Catalysed by 3-oxoacyl-[acyl-carrier-protein] synthase I: fabB; 3-oxoacyl-[acyl-carrier-protein] synthase II: fabF.
* 3-Oxoacyl-[acyl-carrier protein] <=> (3R)-3-Hydroxyacyl-[acyl-carrier protein]. (3R)-3-Hydroxyacyl-[acyl-carrier protein] + NADP+ <=> 3-Oxoacyl-[acyl-carrier protein] + NADPH + H+ (R02767, EC 1.1.1.100). Catalysed by 3-oxoacyl-[acyl-carrier protein] reductase: fabG.
* (3R)-3-Hydroxyacyl-[acyl-carrier protein] <=> trans-2,3-Dehydroacyl-[acyl-carrier protein]. (3R)-3-Hydroxyacyl-[acyl-carrier protein] <=> trans-2,3-Dehydroacyl-[acyl-carrier protein] + H2O (R10208, EC 4.2.1.59). Catalysed by 3-hydroxyacyl-[acyl-carrier protein] dehydratase / trans-2-decenoyl-[acyl-carrier protein] isomerase: fabA; 3-hydroxyacyl-[acyl-carrier-protein] dehydratase: fabZ.
* trans-2,3-Dehydroacyl-[acyl-carrier protein] <=> Acyl-[acyl-carrier protein]. Acyl-[acyl-carrier protein] + NAD+ <=> trans-2,3-Dehydroacyl-[acyl-carrier protein] + NADH + H+ (R01403, EC 1.3.1.9). Catalysed by enoyl-[acyl-carrier protein] reductase / trans-2-enoyl-CoA reductase (NAD+): EAM_1724.
* Hexadecanoyl-[acp] + Malonyl-[acyl-carrier protein] => 3-Oxostearoyl-[acp]. Hexadecanoyl-[acp] + Malonyl-[acyl-carrier protein] <=> 3-Oxostearoyl-[acp] + Acyl-carrier protein + CO2 (R07762, EC 2.3.1.179, 2.3.1.41). Catalysed by 3-oxoacyl-[acyl-carrier-protein] synthase I: fabB; 3-oxoacyl-[acyl-carrier-protein] synthase II: fabF.
* 3-Oxostearoyl-[acp] <=> (3R)-3-Hydroxyoctadecanoyl-[acyl-carrier protein]. 3-Oxostearoyl-[acp] + NADPH + H+ <=> (3R)-3-Hydroxyoctadecanoyl-[acyl-carrier protein] + NADP+ (R07763, EC 1.1.1.100). Catalysed by 3-oxoacyl-[acyl-carrier protein] reductase: fabG.
* (3R)-3-Hydroxyoctadecanoyl-[acyl-carrier protein] <=> (2E)-Octadecenoyl-[acp]. (3R)-3-Hydroxyoctadecanoyl-[acyl-carrier protein] <=> (2E)-Octadecenoyl-[acp] + H2O (R07764, EC 2.3.1.-, 4.2.1.-). Catalysed by 3-hydroxyacyl-[acyl-carrier-protein] dehydratase: fabZ.
* trans-Dec-2-enoyl-[acp] <=> cis-Dec-3-enoyl-[acp] (R07639, EC 5.3.3.14). Catalysed by 3-hydroxyacyl-[acyl-carrier protein] dehydratase / trans-2-decenoyl-[acyl-carrier protein] isomerase: fabA.
* Long-chain fatty acid => Long-chain acyl-CoA. ATP + Long-chain fatty acid + CoA <=> AMP + Diphosphate + Long-chain acyl-CoA (R00390, EC 6.2.1.3). Catalysed by long-chain-fatty-acid---CoA ligase: fadD.

[Other genes on the map]
* acpP (EAM_1459): acyl carrier protein [K02078]
* EAM_1574: type III secretion system protein [K02078]
* EAM_2649: putative type III secretion system protein [K02078]

[Compounds on the reference map, across all species]
Acetyl-CoA; Malonyl-CoA; Palmitoyl-CoA; Acyl-[acyl-carrier protein]; Acyl-carrier protein; Hexadecanoic acid; Malonate; Long-chain fatty acid; 3-Oxoacyl-[acyl-carrier protein]; trans-2,3-Dehydroacyl-[acyl-carrier protein]; (9Z)-Octadecenoic acid; Oleoyl-[acyl-carrier protein]; Malonyl-[acyl-carrier protein]; (3R)-3-Hydroxyacyl-[acyl-carrier protein]; Octadecanoic acid; Decanoic acid; Dodecanoic acid; Long-chain acyl-CoA; Acetyl-[acyl-carrier protein]; Octadecanoyl-[acyl-carrier protein]; cis-Dec-3-enoyl-[acp]; But-2-enoyl-[acyl-carrier protein]; (3R)-3-Hydroxybutanoyl-[acyl-carrier protein]; (3R)-3-Hydroxydecanoyl-[acyl-carrier protein]; (3R)-3-Hydroxyoctanoyl-[acyl-carrier protein]; (3R)-3-Hydroxypalmitoyl-[acyl-carrier protein]; (3R)-3-Hydroxytetradecanoyl-[acyl-carrier protein]; Dodecanoyl-[acyl-carrier protein]; Acetoacetyl-[acp]; Butyryl-[acp]; 3-Oxohexanoyl-[acp]; (3R)-3-Hydroxyhexanoyl-[acyl-carrier protein]; trans-Hex-2-enoyl-[acp]; Hexanoyl-[acp]; 3-Oxooctanoyl-[acp]; trans-Oct-2-enoyl-[acp]; Octanoyl-[acp]; 3-Oxodecanoyl-[acp]; trans-Dec-2-enoyl-[acp]; Decanoyl-[acp]; 3-Oxododecanoyl-[acp]; (3R)-3-Hydroxydodecanoyl-[acyl-carrier protein]; trans-Dodec-2-enoyl-[acp]; 3-Oxotetradecanoyl-[acp]; trans-Tetradec-2-enoyl-[acp]; Tetradecanoyl-[acp]; 3-Oxohexadecanoyl-[acp]; trans-Hexadec-2-enoyl-[acp]; Hexadecanoyl-[acp]; Octanoic acid; Tetradecanoic acid; (9Z)-Hexadecenoic acid; 3-Oxostearoyl-[acp]; (3R)-3-Hydroxyoctadecanoyl-[acyl-carrier protein]; (2E)-Octadecenoyl-[acp]; Hexadecenoyl-[acyl-carrier protein]; Long-chain acyl-[acyl-carrier protein]; n-7 Unsaturated acyl-[acyl-carrier protein]

[Modules complete in this genome]
* beta-Oxidation, acyl-CoA synthesis (M00086)
* Fatty acid biosynthesis, initiation (M00082)
* Fatty acid biosynthesis, elongation (M00083)

[Related pathways]
* Citrate cycle (TCA cycle); Fatty acid degradation; beta-Alanine metabolism; Glycerolipid metabolism; Glycerophospholipid metabolism; Pyruvate metabolism; Lipoic acid metabolism
